L-histidine degradation into L-glutamate in Natronobacterium haloterrestre

Class: Amino-acid degradation. Proteins placed by automatic annotation (unreviewed entries).

Sub-pathway: N-formimidoyl-L-glutamate from L-histidine
Step 1 of 3: histidine ammonia-lyase (EC 4.3.1.3). Genes: SAMN05444422_103348 (A0A1I1FG47)
  L-histidine = trans-urocanate + NH4(+) [RHEA:21232]
Step 2 of 3: urocanate hydratase (EC 4.2.1.49). Genes: hutU (SAMN05444422_103345, A0A1I1FH60)
  4-imidazolone-5-propanoate = trans-urocanate + H2O [RHEA:13101]
Step 3 of 3: imidazolonepropionase (EC 3.5.2.7). Genes: hutI (SAMN05444422_103347, A0A1I1FH98)
  4-imidazolone-5-propanoate + H2O = N-formimidoyl-L-glutamate [RHEA:23660]
